Organism: Fragaria vesca
Source: MapMan bin assignment (PLAZA 5.0)

Genes assigned to this bin (1):
- FvH4_3g32550

MapMan bin: Multi-process regulation > SnRK1-kinase regulatory system > SnRK1-activating protein kinase (GRIK)
Identifier: 27.3.2
Parent bin: Multi-process regulation > SnRK1-kinase regulatory system
